Protein modification > phosphorylation > TKL protein kinase superfamily > protein kinase (LRR-III)
Lupinus albus, MapMan bin assignment (PLAZA 5.0)

Identifier: 18.4.1.3
Parent bin: Protein modification > phosphorylation > TKL protein kinase superfamily

Genes assigned to this bin (58):
- Lalb_Chr24g0401761
- Lalb_Chr23g0273431
- Lalb_Chr10g0105321
- Lalb_Chr17g0343491
- Lalb_Chr01g0023321
- Lalb_Chr09g0330301
- Lalb_Chr04g0253711
- Lalb_Chr05g0226331
- Lalb_Chr16g0390511
- Lalb_Chr01g0018391
- Lalb_Chr12g0200251
- Lalb_Chr05g0224301
- Lalb_Chr08g0232681
- Lalb_Chr15g0088801
- Lalb_Chr10g0102871
- Lalb_Chr23g0272111
- Lalb_Chr24g0392691
- Lalb_Chr23g0267261
- Lalb_Chr03g0043471
- Lalb_Chr17g0338811
- Lalb_Chr05g0221551
- Lalb_Chr18g0054111
- Lalb_Chr10g0101361
- Lalb_Chr12g0197661
- Lalb_Chr04g0249701
- Lalb_Chr02g0145751
- Lalb_Chr18g0047551
- Lalb_Chr07g0191031
- Lalb_Chr19g0124191
- Lalb_Chr05g0223781
- Lalb_Chr11g0062691
- Lalb_Chr23g0269241
- Lalb_Chr13g0302221
- Lalb_Chr19g0125471
- Lalb_Chr08g0231441
- Lalb_Chr23g0276351
- Lalb_Chr03g0041951
- Lalb_Chr17g0342171
- Lalb_Chr09g0332661
- Lalb_Chr21g0315381
- Lalb_Chr01g0001651
- Lalb_Chr08g0236871
- Lalb_Chr04g0250381
- Lalb_Chr23g0271421
- Lalb_Chr10g0096371
- Lalb_Chr20g0120091
- Lalb_Chr07g0181291
- Lalb_Chr21g0308371
- Lalb_Chr03g0032021
- Lalb_Chr16g0390811
- Lalb_Chr01g0007291
- Lalb_Chr15g0085681
- Lalb_Chr04g0263681
- Lalb_Chr18g0058021
- Lalb_Chr03g0043481
- Lalb_Chr17g0346071
- Lalb_Chr07g0178691
- Lalb_Chr04g0251421
